Minicystis-rosea (paromita98/RECONSTRUCTION-OF-GENOME-SCALE-METABOLIC-MODEL): pentose phosphate pathway (oxidative branch) I
Organism: Minicystis rosea
6 reactions and 4 genes.

1. D-glucose-6-phosphate:NADP+ 1-oxidoreductase (rxn00604_c0), EC 1.1.1.49
   NADP + D-glucose-6-phosphate ⇌ H+ + NADPH + 6-phospho-D-glucono-1-5-lactone  (cytosol)
   Genes: NZ_CP016211_1_5790268_5788778 or NZ_CP016211_1_7942891_7944231
   KEGG R00835; MetaNetX MNXR99907

2. 6-Phospho-D-glucono-1,5-lactone lactonohydrolase (rxn01476_c0), EC 3.1.1.31
   H2O + 6-phospho-D-glucono-1-5-lactone → H+ + 6-Phospho-D-gluconate  (cytosol)
   KEGG R02035; MetaNetX MNXR102539

3. 6-Phospho-D-gluconate:NADP+ 2-oxidoreductase (decarboxylating) (rxn01115_c0), EC 1.1.1.44
   NADP + 6-Phospho-D-gluconate → CO2 + NADPH + D-Ribulose5-phosphate  (cytosol)
   Genes: NZ_CP016211_1_4275178_4273763 or NZ_CP016211_1_5791725_5790316
   KEGG R01528; MetaNetX MNXR100389

4. rxn11040 (rxn11040_c0), EC 1.1.1.44
   NAD + 6-Phospho-D-gluconate → CO2 + NADH + D-Ribulose5-phosphate  (cytosol)
   Genes: NZ_CP016211_1_4275178_4273763 or NZ_CP016211_1_5791725_5790316
   KEGG R10221; MetaNetX MNXR113581

5. beta-D-Glucose-6-phosphate:NADP+ 1-oxoreductase (rxn01975_c0), EC 1.1.1.49
   NADP + beta-D-Glucose 6-phosphate ⇌ H+ + NADPH + 6-phospho-D-glucono-1-5-lactone  (cytosol)
   Genes: NZ_CP016211_1_5790268_5788778 or NZ_CP016211_1_7942891_7944231
   KEGG R02736; MetaNetX MNXR99903

6. D-glucose-6-phosphate:NADP+ 1-oxidoreductase (rxn15072_c0), EC 1.1.1.49
   NADP + 6-O-phosphonato-alpha-D-glucopyranose ⇌ H+ + NADPH + 6-phospho-D-glucono-1-5-lactone  (cytosol)
   Genes: NZ_CP016211_1_5790268_5788778 or NZ_CP016211_1_7942891_7944231

Genes: NZ_CP016211_1_5790268_5788778, NZ_CP016211_1_7942891_7944231, NZ_CP016211_1_4275178_4273763, NZ_CP016211_1_5791725_5790316